# Oxidative phosphorylation - Paenibacillus swuensis
KEGG pathway pswu00190
Organism: Paenibacillus swuensis (Prokaryotes > Bacteria > Bacilli > Paenibacillus)
Genes are placed on KEGG's reference pathway by orthology. The organism may not use every step.
Only part of this genome's gene assignments is listed here.
Class: Metabolism > Energy metabolism

Reactions:
* Succinate + Quinone => Fumarate + Hydroquinone. Quinone + Succinate <=> Hydroquinone + Fumarate (R02164, EC 1.3.5.1). Catalysed by succinate dehydrogenase flavoprotein subunit: sdhA (SY83_07545); succinate dehydrogenase iron-sulfur subunit: sdhB (SY83_07540); succinate dehydrogenase cytochrome b subunit: SY83_07550.
* Ubiquinone + NADH + H+ => Ubiquinol + NAD+. Ubiquinone + NADH + H+ + 4 H+ <=> Ubiquinol + NAD+ + 4 H+ (R11945, EC 7.1.1.2). Catalysed by NADH-quinone oxidoreductase subunit A: SY83_10745; NADH-quinone oxidoreductase subunit B: SY83_10750; NADH-quinone oxidoreductase subunit C: SY83_10755; NADH-quinone oxidoreductase subunit D: SY83_10760; NADH-quinone oxidoreductase subunit H: SY83_10765; NADH-quinone oxidoreductase subunit I: SY83_10770; NADH-quinone oxidoreductase subunit J: SY83_10775; NADH-quinone oxidoreductase subunit K: SY83_10780; NADH-quinone oxidoreductase subunit L: SY83_10785; NADH-quinone oxidoreductase subunit M: SY83_10790; NADH-quinone oxidoreductase subunit N: SY83_10795.

Other genes on the map:
* SY83_00945: cytochrome D ubiquinol oxidase subunit I [K00425; EC 7.1.1.7]
* SY83_21475: cytochrome D ubiquinol oxidase subunit I [K00425; EC 7.1.1.7]
* SY83_00940: membrane protein [K00426; EC 7.1.1.7]
* SY83_21480: cytochrome D ubiquinol oxidase subunit II [K00426; EC 7.1.1.7]
* SY83_21575: polyphosphate kinase [K00937; EC 2.7.4.1]
* SY83_10705: F-type H+-transporting ATPase subunit a [K02108]
* SY83_10715: F-type H+-transporting ATPase subunit b [K02109]
* SY83_10710: F-type H+-transporting ATPase subunit c [K02110]
* SY83_10725: ATP F0F1 synthase subunit alpha [K02111; EC 7.1.2.2, 7.2.2.1]
* SY83_10735: ATP F0F1 synthase subunit beta [K02112; EC 7.1.2.2, 7.2.2.1]
* SY83_10720: F-type H+-transporting ATPase subunit delta [K02113]
* SY83_10740: F-type H+-transporting ATPase subunit epsilon [K02114]
* SY83_10730: F-type H+-transporting ATPase subunit gamma [K02115]
* SY83_00265: protoheme IX farnesyltransferase [K02257; EC 2.5.1.141]
* SY83_00155: cytochrome Caa3 oxidase [K02259; EC 1.17.99.9]
* SY83_03665: quinol oxidase subunit 1 [K02274; EC 7.1.1.9]
* SY83_00020: hypothetical protein [K02275; EC 7.1.1.9]
* SY83_03670: cytochrome B [K02275; EC 7.1.1.9]
* SY83_03660: cytochrome B oxidoreductase [K02276; EC 7.1.1.9]
* SY83_03655: cytochrome C oxidase subunit IV [K02277; EC 7.1.1.9]
* SY83_17190: cytochrome C oxidase subunit II [K02297; EC 7.1.1.3]
* SY83_17200: cytochrome o ubiquinol oxidase subunit III [K02299]
* SY83_17205: cytochrome o ubiquinol oxidase subunit IV [K02300]
* SY83_17195: quinol oxidase subunit 1 [K02827; EC 7.1.1.5]
* SY83_00060: NADH dehydrogenase [K03885; EC 1.6.5.9]
* SY83_00120: NADH dehydrogenase [K03885; EC 1.6.5.9]
* SY83_17245: pyridine nucleotide-disulfide oxidoreductase [K03885; EC 1.6.5.9]
* SY83_18480: 2Fe-2S ferredoxin [K03886; EC 7.1.1.8]
* SY83_18475: cytochrome b6 [K03887; EC 7.1.1.8]
* SY83_18470: menaquinol-cytochrome C reductase [K03888; EC 7.1.1.8]
* SY83_11710: pyrophosphatase [K06019; EC 3.6.1.1]
* SY83_04670: inorganic pyrophosphatase [K15986; EC 3.6.1.1]

Modules complete in this genome:
* Cytochrome bc1 complex respiratory unit (M00151)
* Cytochrome c oxidase, prokaryotes (M00155)
* F-type ATPase, prokaryotes and chloroplasts (M00157)
